Biosynthesis of various plant secondary metabolites - Shewanella youngdeokensis
KEGG pathway syou00999
Organism: Shewanella youngdeokensis (Prokaryotes > Bacteria > other Gammaproteobacteria > Shewanella)
Genes are placed on KEGG's reference pathway by orthology. The organism may not use every step.
Only part of this genome's gene assignments is listed here.
Class: Metabolism > Biosynthesis of other secondary metabolites

Reactions:
  L-Methionine => S-Adenosyl-L-methionine. Orthophosphate + Diphosphate + S-Adenosyl-L-methionine <=> ATP + L-Methionine + H2O (R00177, EC 2.5.1.6). Catalysed by S-adenosylmethionine synthetase: metK (RGE70_02505).
  cis-beta-D-Glucosyl-2-hydroxycinnamate => cis-2-Hydroxycinnamate. cis-beta-D-Glucosyl-2-hydroxycinnamate + H2O <=> cis-2-Hydroxycinnamate + D-Glucose (R04998, EC 3.2.1.21). Catalysed by beta-glucosidase: RGE70_06050.
  3-Dehydroshikimate => 3,5-Dehydroshikimate. 3-Dehydroshikimate + NADP+ <=> 3,5-Dehydroshikimate + NADPH + H+ (R12885, EC 1.1.1.25). Catalysed by shikimate dehydrogenase: aroE (RGE70_00150).
